Organism: Rattus norvegicus (translated from human by orthology)
Evidence: text mining, prediction, high-throughput screens or automatic expansion of pathway diagrams; not curated as such by hand

Text-mined or predicted regulation:
- Transcription factors without a cited paper, each regulates transcription of [this gene product]: Bach2, Zfp318 [ReMap, DoRothEA confidence D]; Egr1, Ets1, Fos, Gata3, Tfap2c [PAZAR, DoRothEA confidence D]; Lyl1 [ARACNe-GTEx, ReMap, DoRothEA confidence C]; Max, Nfe2, Usf2 [ENCODE-proximal]; Mitf [HOCOMOCO, PAZAR, DoRothEA confidence C]

Target: Pld3
Identifier: A0A8I5ZPG5